Organism: Gallus gallus

Inferred computationally, by protein orthology, from the curated human pathway; names of forms and residue numbers follow that pathway's proteins.

Steps, following the curated links (steps without a link are placed after those that make their inputs):

Reaction 1: Recruitment of Sec31p:Sec13p to prebudding complex and formation of COPII vesicle
Equation: SEC13 [cytosol] + SEC31A [cytosol] + Sar1p:GTP:Sec23p:Sec24p:Ag bound MHC class I [lumenal side of endoplasmic reticulum membrane] → COPII vesicle with MHC class I [lumenal side of endoplasmic reticulum membrane]
Where:
  Sar1p:GTP:Sec23p:Sec24p:Ag bound MHC class I = complex of SAR1B:GTP, Antigen peptide bound class I MHC, SEC23:SEC24
  SAR1B:GTP = complex of GTP, SAR1B
  Antigen peptide bound class I MHC = complex of oligopeptide, monoglucosylated MHC class I HC, B2M(21-119)
  monoglucosylated MHC class I HC = complex of (Glc)1 (GlcNAc)2 (Man)9, Class I MHC heavy chain (MHC HC)
  (Glc)1 (GlcNAc)2 (Man)9 = N-{alpha-Glc-(1->3)-alpha-Man-(1->2)-alpha-Man-(1->2)-alpha-Man-(1->3)-[alpha-Man-(1->2)-alpha-Man-(1->3)-[alpha-Man-(1->2)-alpha-Man-(1->6)]-alpha-Man-(1->6)]-beta-Man-(1->4)-beta-GlcNAc-(1->4)-beta-GlcNAc}-L-Asn residue
  Class I MHC heavy chain (MHC HC) = any of Homologues of HLA class I histocompatibility antigen, A-3 alpha chain precursor, Homologues of HLA class I histocompatibility antigen, Cw-7 alpha chain precursor, Homologues of HLA class I histocompatibility antigen, E alpha chain precursor, Homologues of HLA class I histocompatibility antigen, alpha chain F precursor, Homologues of HLA class I histocompatibility antigen, alpha chain G precursor, Homologues of class I MHC B7
  Homologues of HLA class I histocompatibility antigen, A-3 alpha chain precursor = any of BF1(25-365), HLA class I histocompatibility antigen, A-3 alpha chain precursor homologue A0A8V0WZL7, HLA class I histocompatibility antigen, A-3 alpha chain precursor homologue A0A8V0X510, MHCY55(25-365), MHCY4(25-365), MHCY63(25-365), MHCY65(25-365), MHCY15(25-365), MHCY59(25-365), MHCY58(25-365), MHCY57(25-365), HLA class I histocompatibility antigen, A-3 alpha chain precursor (MHCY64), MHCY46(25-365), MHCY11(25-365), MHCY48(25-365), MHCY60(25-365), HLA class I histocompatibility antigen, A-3 alpha chain precursor homologue A0A8V0XLL9
  Homologues of HLA class I histocompatibility antigen, Cw-7 alpha chain precursor = any of BF1(25-366), HLA class I histocompatibility antigen, Cw-7 alpha chain precursor homologue A0A8V0WZL7, HLA class I histocompatibility antigen, Cw-7 alpha chain precursor homologue A0A8V0X510, MHCY55(25-366), MHCY4(25-366), MHCY63(25-366), MHCY65(25-366), MHCY15(25-366), MHCY59(25-366), MHCY58(25-366), MHCY57(25-366), HLA class I histocompatibility antigen, Cw-7 alpha chain precursor (MHCY64), MHCY46(25-366), MHCY11(25-366), MHCY48(25-366), MHCY60(25-366), HLA class I histocompatibility antigen, Cw-7 alpha chain precursor homologue A0A8V0XLL9
  Homologues of HLA class I histocompatibility antigen, E alpha chain precursor = any of BF1(22-358), HLA class I histocompatibility antigen, E alpha chain precursor homologue A0A8V0WZL7, HLA class I histocompatibility antigen, E alpha chain precursor homologue A0A8V0X510, MHCY55(22-358), MHCY4(22-358), MHCY63(22-358), MHCY65(22-358), MHCY15(22-358), MHCY59(22-358), MHCY58(22-358), MHCY57(22-358), HLA class I histocompatibility antigen, E alpha chain precursor (MHCY64), MHCY46(22-358), MHCY11(22-358), MHCY48(22-358), MHCY60(22-358), HLA class I histocompatibility antigen, E alpha chain precursor homologue A0A8V0XLL9
  Homologues of HLA class I histocompatibility antigen, alpha chain F precursor = any of BF1(22-346), HLA class I histocompatibility antigen, alpha chain F precursor homologue A0A8V0WZL7, HLA class I histocompatibility antigen, alpha chain F precursor homologue A0A8V0X510, MHCY55(22-346), MHCY4(22-346), MHCY63(22-346), MHCY65(22-346), MHCY15(22-346), MHCY59(22-346), MHCY58(22-346), MHCY57(22-346), HLA class I histocompatibility antigen, alpha chain F precursor (MHCY64), MHCY46(22-346), MHCY11(22-346), MHCY48(22-346), MHCY60(22-346), HLA class I histocompatibility antigen, alpha chain F precursor homologue A0A8V0XLL9
  Homologues of HLA class I histocompatibility antigen, alpha chain G precursor = any of BF1(25-338), HLA class I histocompatibility antigen, alpha chain G precursor homologue A0A8V0WZL7, HLA class I histocompatibility antigen, alpha chain G precursor homologue A0A8V0X510, MHCY55(25-338), MHCY4(25-338), MHCY63(25-338), MHCY65(25-338), MHCY15(25-338), MHCY59(25-338), MHCY58(25-338), MHCY57(25-338), HLA class I histocompatibility antigen, alpha chain G precursor (MHCY64), MHCY46(25-338), MHCY11(25-338), MHCY48(25-338), MHCY60(25-338), HLA class I histocompatibility antigen, alpha chain G precursor homologue A0A8V0XLL9
  Homologues of class I MHC B7 = any of BF1(25-362), class I MHC B7 homologue A0A8V0WZL7, class I MHC B7 homologue A0A8V0X510, MHCY55(25-362), MHCY4(25-362), MHCY63(25-362), MHCY65(25-362), MHCY15(25-362), MHCY59(25-362), MHCY58(25-362), MHCY57(25-362), class I MHC B7 (MHCY64), MHCY46(25-362), MHCY11(25-362), MHCY48(25-362), MHCY60(25-362), class I MHC B7 homologue A0A8V0XLL9
  SEC23:SEC24 = complex of SEC24, SEC23A
  SEC24 = any of SEC24A, SEC24B, SEC24C, SEC24D
  COPII vesicle with MHC class I = complex of Sar1p:GTP:Sec23p:Sec24p:Ag bound MHC class I, Sec13p:Sec31p Complex
  Sec13p:Sec31p Complex = complex of SEC31A, SEC13
Evidence (PubMed): 17316621, 10825291, 10982397
Followed by: step 2

Reaction 2: Budding of COPII coated vesicle
Equation: COPII vesicle with MHC class I [lumenal side of endoplasmic reticulum membrane] → COPII vesicle with MHC class I [ER to Golgi transport vesicle membrane]
Evidence (PubMed): 10825291, 10982397
Followed by: step 3

Reaction 3: Disassembly of COPII coated vesicle
Equation: COPII vesicle with MHC class I [ER to Golgi transport vesicle membrane] + H2O [cytosol] + GDP [cytosol] → SEC23A [cytosol] + SEC13 [cytosol] + GTP [cytosol] + Antigen peptide bound class I MHC [ER to Golgi transport vesicle membrane] + SAR1B:GDP [cytosol] + SEC31A [cytosol] + SEC24 [cytosol]
Catalyst: COPII [ER to Golgi transport vesicle membrane], GTPase activity (active unit: SAR1B) (EC 3.6.5.-)
Where:
  SAR1B:GDP = complex of SAR1B, GDP
  COPII = complex of Sec13p:Sec31p Complex, SEC23:SEC24, SAR1B
Evidence (PubMed): 17316621, 10825291, 10982397
Followed by: step 4

Reaction 4: Journey of cargo through Golgi complex
Equation: Antigen peptide bound class I MHC [ER to Golgi transport vesicle membrane] → Antigen peptide bound class I MHC [Golgi membrane]
Evidence (PubMed): 15927284, 19193869, 19575639, 20605430
Followed by: step 5

Reaction 5: Expression of peptide bound class I MHC on cell surface
Equation: Antigen peptide bound class I MHC [Golgi membrane] → Antigen peptide bound class I MHC [plasma membrane]
Evidence (PubMed): 11163199, 19193869, 20605430

Reaction 6: Interaction of beta-2-microglobulin (B2M) chain with class I HC
Equation: MHC class I HC:Calnexin/BiP:Erp57 [lumenal side of endoplasmic reticulum membrane] + B2M(21-119) [endoplasmic reticulum lumen] → MHC HC:B2M:Erp57 [lumenal side of endoplasmic reticulum membrane] + Chaperones calnexin/BiP [lumenal side of endoplasmic reticulum membrane]
Where:
  MHC class I HC:Calnexin/BiP:Erp57 = complex of monoglucosylated MHC class I HC:Calnexin/BiP, PDIA3
  monoglucosylated MHC class I HC:Calnexin/BiP = complex of monoglucosylated MHC class I HC, Chaperones calnexin/BiP
  Chaperones calnexin/BiP = any of CANX, HSPA5
  MHC HC:B2M:Erp57 = complex of PDIA3, monoglucosylated MHC class I HC, B2M(21-119)
Evidence (PubMed): 2450918, 14681859, 10064069

Reaction 7: Binding of newly synthesized MHC class I heavy chain (HC) with calnexin
Equation: Chaperones calnexin/BiP + monoglucosylated MHC class I HC → monoglucosylated MHC class I HC:Calnexin/BiP
Takes place in: lumenal side of endoplasmic reticulum membrane
Evidence (PubMed): 7642652, 12495737, 9605141, 11160214, 10777614, 7876241, 11470776, 11514579

Reaction 8: Trimming of peptides in ER
Equation: oligopeptide fragment → oligopeptide + L-amino acid
Takes place in: endoplasmic reticulum lumen
Catalyst: ERAP1, endopeptidase activity
Where:
  oligopeptide fragment = oligopeptide
  L-amino acid = L-alpha-amino acid zwitterion
Evidence (PubMed): 12436109, 12436110, 17088086
Followed by: step 9

Reaction 9: Loading of antigenic peptides on to class I MHC
Equation: oligopeptide [endoplasmic reticulum lumen] + MHC:B2M peptide loading complex [endoplasmic reticulum membrane] → Antigenic peptide:MHC:B2M peptide loading complex [endoplasmic reticulum membrane]
Where:
  MHC:B2M peptide loading complex = complex of BAP31 oligomer, MHC HC:B2M:Erp57, TAPBP, TAP, CALR
  TAP = complex of Ghost homologue of TAP2, TAP1
  Antigenic peptide:MHC:B2M peptide loading complex = complex of oligopeptide, MHC:B2M peptide loading complex
Evidence (PubMed): 17656363, 2038058, 21050182, 19851281, 16473882

Reaction 10: Coat Assembly
Equation: SAR1B:GTP [endoplasmic reticulum membrane] + SEC23:SEC24 [cytosol] → SAR1B:GTP:SEC23:SEC24 [endoplasmic reticulum membrane]
Where:
  SAR1B:GTP:SEC23:SEC24 = complex of SAR1B:GTP, SEC23:SEC24
Evidence (PubMed): 10825291, 10982397

Participating genes (34): A0A089FKX6, A0A8V0WZL7, A0A8V0X510, A0A8V0XLL9, B2M, BF1, CALR, CANX, ERAP1, HSPA5, MHCY11, MHCY15, MHCY4, MHCY46, MHCY48, MHCY55, MHCY57, MHCY58, MHCY59, MHCY60, MHCY63, MHCY64, MHCY65, PDIA3, SAR1B, SEC13, SEC23A, SEC24A, SEC24B, SEC24C, SEC24D, SEC31A, TAP1, TAPBP

These steps make up the pathway: Antigen Presentation: Folding, assembly and peptide loading of class I MHC
Reactome R-GGA-983170

Parent pathway: Class I MHC mediated antigen processing & presentation

Evidence (PubMed): 15224092, 18641646, 12495737, 19178136, 18926908